Pathway: Bacterial chemotaxis - Thiohalocapsa sp. PB-PSB1
KEGG pathway thip02030
Organism: Thiohalocapsa sp. PB-PSB1 (Prokaryotes > Bacteria > other Gammaproteobacteria > Thiohalocapsa)
Derived from the reference map by orthology, which does not show that the pathway is active here.
Class: Cellular Processes > Cell motility

## Genes
N838_09845: chemotaxis protein CheR [K13924; EC 2.1.1.80, 3.1.1.61]
